(R,R)-butane-2,3-diol biosynthesis in Snodgrassella communis

Class: Polyol metabolism. Proteins placed by automatic annotation (unreviewed entries).

Sub-pathway: (R,R)-butane-2,3-diol from pyruvate
Step 2 of 3: acetolactate decarboxylase (EC 4.1.1.5). Genes: SALWKB29_2015 (A0A066TIV9)
  (2S)-2-acetolactate + H(+) = (R)-acetoin + CO2 [RHEA:21580]
